AMP biosynthesis via salvage pathway in endosymbiont of Escarpia spicata

Class: Purine metabolism. Proteins placed by automatic annotation (unreviewed entries).

Sub-pathway: AMP from ADP
Step 1 of 1: adenylate kinase (EC 2.7.4.3). Genes: adk (DIZ78_15835, A0A370DC94), adk (DIZ78_14990, A0A370DFH6), adk (DIZ78_14175, A0A370DHL0)
  AMP + ATP = 2 ADP [RHEA:12973]
